# Ribosome - Harmonia axyridis (harlequin ladybird) (part 2 of 2)
KEGG pathway haxr03010
Organism: Harmonia axyridis (harlequin ladybird) (Eukaryotes > Animals > Insects > Coleoptera)
Projected from a reference pathway through KEGG orthologs, so not all of it need apply to this organism.
Only part of this genome's gene assignments is listed here.

Genes:
  123687814: large subunit 28S/25S ribosomal RNA [K01982]
  123687816: large subunit 28S/25S ribosomal RNA [K01982]
  123687817: large subunit 28S/25S ribosomal RNA [K01982]
  123687818: large subunit 28S/25S ribosomal RNA [K01982]
  123687819: large subunit 28S/25S ribosomal RNA [K01982]
  123687820: large subunit 28S/25S ribosomal RNA [K01982]
  123687821: large subunit 28S/25S ribosomal RNA [K01982]
  123687822: large subunit 28S/25S ribosomal RNA [K01982]
  123687823: large subunit 28S/25S ribosomal RNA [K01982]
  123687824: large subunit 28S/25S ribosomal RNA [K01982]
  123687825: large subunit 28S/25S ribosomal RNA [K01982]
  123687827: large subunit 28S/25S ribosomal RNA [K01982]
  123687828: large subunit 28S/25S ribosomal RNA [K01982]
  123687829: large subunit 28S/25S ribosomal RNA [K01982]
  123687830: large subunit 28S/25S ribosomal RNA [K01982]
  123687831: large subunit 28S/25S ribosomal RNA [K01982]
  123687832: large subunit 28S/25S ribosomal RNA [K01982]
  123687833: large subunit 28S/25S ribosomal RNA [K01982]
  123687834: large subunit 28S/25S ribosomal RNA [K01982]
  123687835: large subunit 28S/25S ribosomal RNA [K01982]
  123687836: large subunit 28S/25S ribosomal RNA [K01982]
  123687838: large subunit 28S/25S ribosomal RNA [K01982]
  123687839: large subunit 28S/25S ribosomal RNA [K01982]
  123687840: large subunit 28S/25S ribosomal RNA [K01982]
  123687841: large subunit 28S/25S ribosomal RNA [K01982]
  123687842: large subunit 28S/25S ribosomal RNA [K01982]
  123687843: large subunit 28S/25S ribosomal RNA [K01982]
  123687844: large subunit 28S/25S ribosomal RNA [K01982]
  123687846: large subunit 28S/25S ribosomal RNA [K01982]
  123687847: large subunit 28S/25S ribosomal RNA [K01982]
  123687848: large subunit 28S/25S ribosomal RNA [K01982]
  123687850: large subunit 28S/25S ribosomal RNA [K01982]
  123687851: large subunit 28S/25S ribosomal RNA [K01982]
  123687852: large subunit 28S/25S ribosomal RNA [K01982]
  123687853: large subunit 28S/25S ribosomal RNA [K01982]
  123687854: large subunit 28S/25S ribosomal RNA [K01982]
  123687855: large subunit 28S/25S ribosomal RNA [K01982]
  123687856: large subunit 28S/25S ribosomal RNA [K01982]
  123687857: large subunit 28S/25S ribosomal RNA [K01982]
  123687858: large subunit 28S/25S ribosomal RNA [K01982]
  123687859: large subunit 28S/25S ribosomal RNA [K01982]
  123687861: large subunit 28S/25S ribosomal RNA [K01982]
  123687862: large subunit 28S/25S ribosomal RNA [K01982]
  123687863: large subunit 28S/25S ribosomal RNA [K01982]
  123687864: large subunit 28S/25S ribosomal RNA [K01982]
  123687865: large subunit 28S/25S ribosomal RNA [K01982]
  123687867: large subunit 28S/25S ribosomal RNA [K01982]
  123687868: large subunit 28S/25S ribosomal RNA [K01982]
  123687869: large subunit 28S/25S ribosomal RNA [K01982]
  123687870: large subunit 28S/25S ribosomal RNA [K01982]
  123687872: large subunit 28S/25S ribosomal RNA [K01982]
  123687874: large subunit 28S/25S ribosomal RNA [K01982]
  123687875: large subunit 28S/25S ribosomal RNA [K01982]
  123687876: large subunit 28S/25S ribosomal RNA [K01982]
  123687877: large subunit 28S/25S ribosomal RNA [K01982]
  123687878: large subunit 28S/25S ribosomal RNA [K01982]
  123687879: large subunit 28S/25S ribosomal RNA [K01982]
  123687880: large subunit 28S/25S ribosomal RNA [K01982]
  123687881: large subunit 28S/25S ribosomal RNA [K01982]
  123687882: large subunit 28S/25S ribosomal RNA [K01982]
  123687883: large subunit 28S/25S ribosomal RNA [K01982]
  123687885: large subunit 28S/25S ribosomal RNA [K01982]
  123687886: large subunit 28S/25S ribosomal RNA [K01982]
  123687887: large subunit 28S/25S ribosomal RNA [K01982]
  123687888: large subunit 28S/25S ribosomal RNA [K01982]
  123687889: large subunit 28S/25S ribosomal RNA [K01982]
  123687890: large subunit 28S/25S ribosomal RNA [K01982]
  123687891: large subunit 28S/25S ribosomal RNA [K01982]
  123687892: large subunit 28S/25S ribosomal RNA [K01982]
  123687893: large subunit 28S/25S ribosomal RNA [K01982]
  123687894: large subunit 28S/25S ribosomal RNA [K01982]
  123687896: large subunit 28S/25S ribosomal RNA [K01982]
  123687897: large subunit 28S/25S ribosomal RNA [K01982]
  123687898: large subunit 28S/25S ribosomal RNA [K01982]
  123687899: large subunit 28S/25S ribosomal RNA [K01982]
  123687900: large subunit 28S/25S ribosomal RNA [K01982]
  123687901: large subunit 28S/25S ribosomal RNA [K01982]
  123687903: large subunit 28S/25S ribosomal RNA [K01982]
  123687904: large subunit 28S/25S ribosomal RNA [K01982]
  123687905: large subunit 28S/25S ribosomal RNA [K01982]
  123687906: large subunit 28S/25S ribosomal RNA [K01982]
  123687909: large subunit 28S/25S ribosomal RNA [K01982]
  123687910: large subunit 28S/25S ribosomal RNA [K01982]
  123687911: large subunit 28S/25S ribosomal RNA [K01982]
  123687912: large subunit 28S/25S ribosomal RNA [K01982]
  123687913: large subunit 28S/25S ribosomal RNA [K01982]
  123687914: large subunit 28S/25S ribosomal RNA [K01982]
  123687915: large subunit 28S/25S ribosomal RNA [K01982]
  123687916: large subunit 28S/25S ribosomal RNA [K01982]
  123687917: large subunit 28S/25S ribosomal RNA [K01982]
  123687918: large subunit 28S/25S ribosomal RNA [K01982]
  123687920: large subunit 28S/25S ribosomal RNA [K01982]
  123687921: large subunit 28S/25S ribosomal RNA [K01982]
  123687922: large subunit 28S/25S ribosomal RNA [K01982]
  123687923: large subunit 28S/25S ribosomal RNA [K01982]
  123687925: large subunit 28S/25S ribosomal RNA [K01982]
  123687927: large subunit 28S/25S ribosomal RNA [K01982]
  123687928: large subunit 28S/25S ribosomal RNA [K01982]
  123687929: large subunit 28S/25S ribosomal RNA [K01982]
  123687930: large subunit 28S/25S ribosomal RNA [K01982]
  123687931: large subunit 28S/25S ribosomal RNA [K01982]
  123687933: large subunit 28S/25S ribosomal RNA [K01982]
  123687934: large subunit 28S/25S ribosomal RNA [K01982]
  123687935: large subunit 28S/25S ribosomal RNA [K01982]
  123687936: large subunit 28S/25S ribosomal RNA [K01982]
  123687937: large subunit 28S/25S ribosomal RNA [K01982]
  123687938: large subunit 28S/25S ribosomal RNA [K01982]
  123687939: large subunit 28S/25S ribosomal RNA [K01982]
  123687941: large subunit 28S/25S ribosomal RNA [K01982]
  123687942: large subunit 28S/25S ribosomal RNA [K01982]
  123687943: large subunit 28S/25S ribosomal RNA [K01982]
  123687945: large subunit 28S/25S ribosomal RNA [K01982]
  123687946: large subunit 28S/25S ribosomal RNA [K01982]
  123687947: large subunit 28S/25S ribosomal RNA [K01982]
  123687948: large subunit 28S/25S ribosomal RNA [K01982]
  123687949: large subunit 28S/25S ribosomal RNA [K01982]
  123687950: large subunit 28S/25S ribosomal RNA [K01982]
  123687951: large subunit 28S/25S ribosomal RNA [K01982]
  123687952: large subunit 28S/25S ribosomal RNA [K01982]
  123687953: large subunit 28S/25S ribosomal RNA [K01982]
  123687954: large subunit 28S/25S ribosomal RNA [K01982]
  123687956: large subunit 28S/25S ribosomal RNA [K01982]
  123687957: large subunit 28S/25S ribosomal RNA [K01982]
  123687958: large subunit 28S/25S ribosomal RNA [K01982]
  123687959: large subunit 28S/25S ribosomal RNA [K01982]
  123687960: large subunit 28S/25S ribosomal RNA [K01982]
  123687961: large subunit 28S/25S ribosomal RNA [K01982]
  123687962: large subunit 28S/25S ribosomal RNA [K01982]
  123687963: large subunit 28S/25S ribosomal RNA [K01982]
  123687964: large subunit 28S/25S ribosomal RNA [K01982]
  123687965: large subunit 28S/25S ribosomal RNA [K01982]
  123687967: large subunit 28S/25S ribosomal RNA [K01982]
  123687968: large subunit 28S/25S ribosomal RNA [K01982]
  123687969: large subunit 28S/25S ribosomal RNA [K01982]
  123687970: large subunit 28S/25S ribosomal RNA [K01982]
  123687971: large subunit 28S/25S ribosomal RNA [K01982]
  123687972: large subunit 28S/25S ribosomal RNA [K01982]
  123687973: large subunit 28S/25S ribosomal RNA [K01982]
  123687974: large subunit 28S/25S ribosomal RNA [K01982]
  123687975: large subunit 28S/25S ribosomal RNA [K01982]
  123687977: large subunit 28S/25S ribosomal RNA [K01982]
  123687979: large subunit 28S/25S ribosomal RNA [K01982]
  123687980: large subunit 28S/25S ribosomal RNA [K01982]
  123687981: large subunit 28S/25S ribosomal RNA [K01982]
  123687982: large subunit 28S/25S ribosomal RNA [K01982]
  123687983: large subunit 28S/25S ribosomal RNA [K01982]
  123687984: large subunit 28S/25S ribosomal RNA [K01982]
  123687985: large subunit 28S/25S ribosomal RNA [K01982]
  123687986: large subunit 28S/25S ribosomal RNA [K01982]
  123687987: large subunit 28S/25S ribosomal RNA [K01982]
  123687988: large subunit 28S/25S ribosomal RNA [K01982]
  123687990: large subunit 28S/25S ribosomal RNA [K01982]
  123687991: large subunit 28S/25S ribosomal RNA [K01982]
  123687993: large subunit 28S/25S ribosomal RNA [K01982]
  123687994: large subunit 28S/25S ribosomal RNA [K01982]
  123687995: large subunit 28S/25S ribosomal RNA [K01982]
  123687996: large subunit 28S/25S ribosomal RNA [K01982]
  123687997: large subunit 28S/25S ribosomal RNA [K01982]
  123687998: large subunit 28S/25S ribosomal RNA [K01982]
  123687999: large subunit 28S/25S ribosomal RNA [K01982]
  123688000: large subunit 28S/25S ribosomal RNA [K01982]
  123688002: large subunit 28S/25S ribosomal RNA [K01982]
  123688004: large subunit 28S/25S ribosomal RNA [K01982]
  123688005: large subunit 28S/25S ribosomal RNA [K01982]
  123688006: large subunit 28S/25S ribosomal RNA [K01982]
  123688007: large subunit 28S/25S ribosomal RNA [K01982]
  123688008: large subunit 28S/25S ribosomal RNA [K01982]
  123688009: large subunit 28S/25S ribosomal RNA [K01982]
  123688010: large subunit 28S/25S ribosomal RNA [K01982]
  123688011: large subunit 28S/25S ribosomal RNA [K01982]
  123688012: large subunit 28S/25S ribosomal RNA [K01982]
  123688014: large subunit 28S/25S ribosomal RNA [K01982]
  123688015: large subunit 28S/25S ribosomal RNA [K01982]
  123688016: large subunit 28S/25S ribosomal RNA [K01982]
  123688017: large subunit 28S/25S ribosomal RNA [K01982]
  123688018: large subunit 28S/25S ribosomal RNA [K01982]
  123688019: large subunit 28S/25S ribosomal RNA [K01982]
  123688020: large subunit 28S/25S ribosomal RNA [K01982]
  123688021: large subunit 28S/25S ribosomal RNA [K01982]
  123688022: large subunit 28S/25S ribosomal RNA [K01982]
  123688023: large subunit 28S/25S ribosomal RNA [K01982]
  123688025: large subunit 28S/25S ribosomal RNA [K01982]
  123688026: large subunit 28S/25S ribosomal RNA [K01982]
  123688027: large subunit 28S/25S ribosomal RNA [K01982]
  123688028: large subunit 28S/25S ribosomal RNA [K01982]
  123688029: large subunit 28S/25S ribosomal RNA [K01982]
  123688030: large subunit 28S/25S ribosomal RNA [K01982]
  123688031: large subunit 28S/25S ribosomal RNA [K01982]
  123688032: large subunit 28S/25S ribosomal RNA [K01982]
  123688033: large subunit 28S/25S ribosomal RNA [K01982]
  123688034: large subunit 28S/25S ribosomal RNA [K01982]
  123688036: large subunit 28S/25S ribosomal RNA [K01982]
  123688037: large subunit 28S/25S ribosomal RNA [K01982]
  123688038: large subunit 28S/25S ribosomal RNA [K01982]
  123688039: large subunit 28S/25S ribosomal RNA [K01982]
  123688040: large subunit 28S/25S ribosomal RNA [K01982]
  123688042: large subunit 28S/25S ribosomal RNA [K01982]
  123688043: large subunit 28S/25S ribosomal RNA [K01982]
  123688044: large subunit 28S/25S ribosomal RNA [K01982]
  123688045: large subunit 28S/25S ribosomal RNA [K01982]
  123688046: large subunit 28S/25S ribosomal RNA [K01982]
  123688048: large subunit 28S/25S ribosomal RNA [K01982]
  123688049: large subunit 28S/25S ribosomal RNA [K01982]
  123688050: large subunit 28S/25S ribosomal RNA [K01982]
  123688051: large subunit 28S/25S ribosomal RNA [K01982]
  123688052: large subunit 28S/25S ribosomal RNA [K01982]
  123688053: large subunit 28S/25S ribosomal RNA [K01982]
  123688054: large subunit 28S/25S ribosomal RNA [K01982]
  123688055: large subunit 28S/25S ribosomal RNA [K01982]
  123688056: large subunit 28S/25S ribosomal RNA [K01982]
  123688057: large subunit 28S/25S ribosomal RNA [K01982]
  123688060: large subunit 28S/25S ribosomal RNA [K01982]
  123688061: large subunit 28S/25S ribosomal RNA [K01982]
  123688062: large subunit 28S/25S ribosomal RNA [K01982]
  123688063: large subunit 28S/25S ribosomal RNA [K01982]
  123688064: large subunit 28S/25S ribosomal RNA [K01982]
  123688066: large subunit 28S/25S ribosomal RNA [K01982]
  123688067: large subunit 28S/25S ribosomal RNA [K01982]
  123688077: large subunit 28S/25S ribosomal RNA [K01982]
  123688078: large subunit 28S/25S ribosomal RNA [K01982]
  123688079: large subunit 28S/25S ribosomal RNA [K01982]
  123688083: large subunit 28S/25S ribosomal RNA [K01982]
  123688084: large subunit 28S/25S ribosomal RNA [K01982]
  123688085: large subunit 28S/25S ribosomal RNA [K01982]
  123688096: large subunit 28S/25S ribosomal RNA [K01982]
  123688099: large subunit 28S/25S ribosomal RNA [K01982]
  123688101: large subunit 28S/25S ribosomal RNA [K01982]
  123688102: large subunit 28S/25S ribosomal RNA [K01982]
  123688103: large subunit 28S/25S ribosomal RNA [K01982]
  123688111: large subunit 28S/25S ribosomal RNA [K01982]
  123688116: large subunit 28S/25S ribosomal RNA [K01982]
  123688132: large subunit 28S/25S ribosomal RNA [K01982]
  123688135: large subunit 28S/25S ribosomal RNA [K01982]
  123688141: large subunit 28S/25S ribosomal RNA [K01982]
  123688177: large subunit 28S/25S ribosomal RNA [K01982]
  123688206: large subunit 28S/25S ribosomal RNA [K01982]
  123688241: large subunit 28S/25S ribosomal RNA [K01982]
  123688245: large subunit 28S/25S ribosomal RNA [K01982]
  123686743: 5.8S ribosomal RNA [K01986]
  123686751: 5.8S ribosomal RNA [K01986]
  123686752: 5.8S ribosomal RNA [K01986]
  123686766: 5.8S ribosomal RNA [K01986]
  123686775: 5.8S ribosomal RNA [K01986]
  123686789: 5.8S ribosomal RNA [K01986]
  123686798: 5.8S ribosomal RNA [K01986]
  123686810: 5.8S ribosomal RNA [K01986]
  123686816: 5.8S ribosomal RNA [K01986]
  123686819: 5.8S ribosomal RNA [K01986]
  123686821: 5.8S ribosomal RNA [K01986]
  123686822: 5.8S ribosomal RNA [K01986]
  123686823: 5.8S ribosomal RNA [K01986]
  123686828: 5.8S ribosomal RNA [K01986]
  123686839: 5.8S ribosomal RNA [K01986]
  123686856: 5.8S ribosomal RNA [K01986]
  123686872: 5.8S ribosomal RNA [K01986]
  123686874: 5.8S ribosomal RNA [K01986]
  123686881: 5.8S ribosomal RNA [K01986]
  123686888: 5.8S ribosomal RNA [K01986]
  123686894: 5.8S ribosomal RNA [K01986]
  123686905: 5.8S ribosomal RNA [K01986]
  123686908: 5.8S ribosomal RNA [K01986]
  123686911: 5.8S ribosomal RNA [K01986]
  123686920: 5.8S ribosomal RNA [K01986]
  123686923: 5.8S ribosomal RNA [K01986]
  123686929: 5.8S ribosomal RNA [K01986]
  123686931: 5.8S ribosomal RNA [K01986]
  123686936: 5.8S ribosomal RNA [K01986]
  123686937: 5.8S ribosomal RNA [K01986]
  123686938: 5.8S ribosomal RNA [K01986]
  123686942: 5.8S ribosomal RNA [K01986]
  123686944: 5.8S ribosomal RNA [K01986]
  123686948: 5.8S ribosomal RNA [K01986]
  123686959: 5.8S ribosomal RNA [K01986]
  123686964: 5.8S ribosomal RNA [K01986]
  123686968: 5.8S ribosomal RNA [K01986]
  123686970: 5.8S ribosomal RNA [K01986]
  123686971: 5.8S ribosomal RNA [K01986]
  123686974: 5.8S ribosomal RNA [K01986]
  123686991: 5.8S ribosomal RNA [K01986]
  123686993: 5.8S ribosomal RNA [K01986]
  123687002: 5.8S ribosomal RNA [K01986]
  123687003: 5.8S ribosomal RNA [K01986]
  123687016: 5.8S ribosomal RNA [K01986]
  123687018: 5.8S ribosomal RNA [K01986]
  123687024: 5.8S ribosomal RNA [K01986]
  123687025: 5.8S ribosomal RNA [K01986]
  123687036: 5.8S ribosomal RNA [K01986]
  123687039: 5.8S ribosomal RNA [K01986]
  123687052: 5.8S ribosomal RNA [K01986]
  123687055: 5.8S ribosomal RNA [K01986]
  123687057: 5.8S ribosomal RNA [K01986]
  123687058: 5.8S ribosomal RNA [K01986]
  123687066: 5.8S ribosomal RNA [K01986]
  123687073: 5.8S ribosomal RNA [K01986]
  123687075: 5.8S ribosomal RNA [K01986]
  123687085: 5.8S ribosomal RNA [K01986]
  123687090: 5.8S ribosomal RNA [K01986]
  123687093: 5.8S ribosomal RNA [K01986]
  123687104: 5.8S ribosomal RNA [K01986]
  123687112: 5.8S ribosomal RNA [K01986]
  123687118: 5.8S ribosomal RNA [K01986]
  123687126: 5.8S ribosomal RNA [K01986]
  123687130: 5.8S ribosomal RNA [K01986]
  123687139: 5.8S ribosomal RNA [K01986]
  123687150: 5.8S ribosomal RNA [K01986]
  123687160: 5.8S ribosomal RNA [K01986]
  123687169: 5.8S ribosomal RNA [K01986]
  123687181: 5.8S ribosomal RNA [K01986]
  123687205: 5.8S ribosomal RNA [K01986]
  123687215: 5.8S ribosomal RNA [K01986]
  123687220: 5.8S ribosomal RNA [K01986]
  123687235: 5.8S ribosomal RNA [K01986]
  123688482: 5.8S ribosomal RNA [K01986]
  123688496: 5.8S ribosomal RNA [K01986]
  123688505: 5.8S ribosomal RNA [K01986]
  123688508: 5.8S ribosomal RNA [K01986]
  123688528: 5.8S ribosomal RNA [K01986]
  mRpL1 (123676734): large subunit ribosomal protein L1 [K02863]
  mRpL10 (123678521): large subunit ribosomal protein L10 [K02864]
  123671061: 60S ribosomal protein L10a [K02865]
  123684595: 60S ribosomal protein L10a-like [K02865]
  RpL10 (123680093): large subunit ribosomal protein L10e [K02866]
  RpL11 (123681706): large subunit ribosomal protein L11e [K02868]
  RpL12 (123688835): large subunit ribosomal protein L12e [K02870]
  RpL13A (123677739): large subunit ribosomal protein L13Ae [K02872]
  123673772: 60S ribosomal protein L13-like [K02873]
  mRpL14 (123684143): large subunit ribosomal protein L14 [K02874]
  RpL14 (123673253): large subunit ribosomal protein L14e [K02875]
  mRpL15 (123677576): large subunit ribosomal protein L15 [K02876]
  RpL15 (123674466): large subunit ribosomal protein L15e [K02877]
  mRpL16 (123680968): large subunit ribosomal protein L16 [K02878]
  mRpL17 (123684728): large subunit ribosomal protein L17 [K02879]
  mRpL18 (123674513): large subunit ribosomal protein L18 [K02881]
  RpL18A (123680974): large subunit ribosomal protein L18Ae [K02882]
  RpL18 (123673172): 60S ribosomal protein L18 [K02883]
  123679160: 60S ribosomal protein L18 [K02883]
  123684723: 60S ribosomal protein L18 [K02883]
  mRpL2 (123676256): large subunit ribosomal protein L2 [K02886]
  mRpL20 (123677774): large subunit ribosomal protein L20 [K02887]
  mRpL21 (123684703): large subunit ribosomal protein L21 [K02888]
  RpL21 (123684953): large subunit ribosomal protein L21e [K02889]
  mRpL22 (123684584): large subunit ribosomal protein L22 [K02890]
  123684849: 60S ribosomal protein L22-like [K02891]
  mRpL23 (123684638): large subunit ribosomal protein L23 [K02892]
  RpL23A (123681044): large subunit ribosomal protein L23Ae [K02893]
  mRpL24 (123683038): large subunit ribosomal protein L24 [K02895]
  123670843: 60S ribosomal protein L24-like [K02896]
  123670844: 60S ribosomal protein L24-like [K02896]
  123685375: 60S ribosomal protein L24-like [K02896]
  123676028: 60S ribosomal protein L26-like [K02898]
  mRpL27 (123679697): large subunit ribosomal protein L27 [K02899]
  123685356: 60S ribosomal protein L27a-like [K02900]
  123675014: 60S ribosomal protein L27-like [K02901]
  mRpL28 (123684123): large subunit ribosomal protein L28 [K02902]
  mRpL3 (123678318): large subunit ribosomal protein L3 [K02906]
  mRpL30 (123675098): large subunit ribosomal protein L30 [K02907]
  RpL31 (123685440): large subunit ribosomal protein L31e [K02910]
  mRpL32 (123671164): large subunit ribosomal protein L32 [K02911]
  123675907: large subunit ribosomal protein L32e [K02912]
  123681910: large subunit ribosomal protein L34e [K02915]
  123670696: 60S ribosomal protein L35a-like [K02917]
  123672313: 60S ribosomal protein L35a-like [K02917]
  123683476: 60S ribosomal protein L35-like [K02918]
  RpL36 (123678219): large subunit ribosomal protein L36e [K02920]
  RpL37A (123677683): large subunit ribosomal protein L37Ae [K02921]
  RpL37a (123679828): large subunit ribosomal protein L37e [K02922]
  RpL39 (123683820): large subunit ribosomal protein L39e [K02924]
  RpL36A (123685085): large subunit ribosomal protein L44e [K02929]
  RpL6 (123675123): large subunit ribosomal protein L6e [K02934]
  123675695: 54S ribosomal protein L12, mitochondrial-like [K02935]
  123676135: 60S ribosomal protein L7a-like [K02936]
  123672831: 60S ribosomal protein L7-like [K02937]
  123678140: large subunit ribosomal protein L8e [K02938]
  mRpL9 (123689039): large subunit ribosomal protein L9 [K02939]
  RpLP0 (123677696): large subunit ribosomal protein LP0 [K02941]
  RpLP1 (123677742): large subunit ribosomal protein LP1 [K02942]
  123675906: 60S acidic ribosomal protein P2-like [K02943]
  123680499: LOW QUALITY PROTEIN: 60S acidic ribosomal protein P2-like [K02943]
  123686100: 60S acidic ribosomal protein P2-like [K02943]
  mRpS11 (123678491): small subunit ribosomal protein S11 [K02948]
  RpS11 (123674717): small subunit ribosomal protein S11e [K02949]
  123683760: 40S ribosomal protein S12, mitochondrial-like [K02950]
  RpS12 (123671080): small subunit ribosomal protein S12e [K02951]
  RpS13 (123670612): small subunit ribosomal protein S13e [K02953]
  mRpS14 (123677743): small subunit ribosomal protein S14 [K02954]
  123675818: small subunit ribosomal protein S14e [K02955]
  bonsai (123678370): small subunit ribosomal protein S15 [K02956]
  RpS15 (123685408): small subunit ribosomal protein S15e [K02958]
  mRpS16 (123679984): small subunit ribosomal protein S16 [K02959]
  RpS16 (123675979): small subunit ribosomal protein S16e [K02960]
  mRpS17 (123683731): small subunit ribosomal protein S17 [K02961]
  mRpS18C (123676013): 28S ribosomal protein S18c, mitochondrial [K02963]
  RpS18 (123678289): small subunit ribosomal protein S18e [K02964]
  mRpS2 (123673144): small subunit ribosomal protein S2 [K02967]
  mRpS21 (123677426): small subunit ribosomal protein S21 [K02970]
  RpS21 (123680054): small subunit ribosomal protein S21e [K02971]
  123676425: small subunit ribosomal protein S23e [K02973]
  RpS24 (123673100): small subunit ribosomal protein S24e [K02974]
  123684343: 40S ribosomal protein S26-like [K02976]
  123675483: 40S ribosomal protein S2-like [K02981]
  RpS30 (123676383): small subunit ribosomal protein S30e [K02983]
  RpS4 (123678138): small subunit ribosomal protein S4e [K02987]
  mRpS5 (123685647): small subunit ribosomal protein S5 [K02988]
  123673148: 40S ribosomal protein S5 [K02989]
  mRpS6 (123672576): small subunit ribosomal protein S6 [K02990]
  RpS6 (123673120): small subunit ribosomal protein S6e [K02991]
  mRpS7 (123681935): small subunit ribosomal protein S7 [K02992]
  123673786: 40S ribosomal protein S7-like [K02993]
  123677438: 40S ribosomal protein S7-like [K02993]
  123688672: 40S ribosomal protein S7-like [K02993]
  123677948: 40S ribosomal protein S8-like [K02995]
  mRpS9 (123672572): small subunit ribosomal protein S9 [K02996]
  123682687: small subunit ribosomal protein SAe [K02998]
  Rack1 (123682351): guanine nucleotide-binding protein subunit beta-2-like 1 protein [K14753]
  123681789: peptidyl-tRNA hydrolase ICT1 (large subunit ribosomal protein L58) [K15033; EC 3.1.1.29]
  123679744: aurora kinase A-interacting protein (small subunit ribosomal protein S38) [K16830]
  mRpS22 (123678037): small subunit ribosomal protein S22 [K17401]
  mRpS24 (123681421): small subunit ribosomal protein S24 [K17403]
  mRpS25 (123679071): small subunit ribosomal protein S25 [K17404]
  mRpS26 (123677507): small subunit ribosomal protein S26 [K17405]
  123685150: small subunit ribosomal protein S27 [K17406]
  mRpS28 (123684127): small subunit ribosomal protein S28 [K17407]
  mRpS29 (123673075): small subunit ribosomal protein S29 [K17408]
  mRpS30 (123685305): small subunit ribosomal protein S30 [K17409]
  mRpS31 (123671471): small subunit ribosomal protein S31 [K17410]
  mRpS34 (123672330): small subunit ribosomal protein S34 [K17412]
  mRpS35 (123673097): small subunit ribosomal protein S35 [K17413]
  mRpL37 (123671247): large subunit ribosomal protein L37 [K17418]
  mRpL38 (123682935): large subunit ribosomal protein L38 [K17419]
  mRpL39 (123674830): large subunit ribosomal protein L39 [K17420]
  mRpL41 (123682083): large subunit ribosomal protein L41 [K17422]
  mRpL43 (123688649): large subunit ribosomal protein L43 [K17424]
  mRpL44 (123676900): large subunit ribosomal protein L44 [K17425; EC 3.1.26.-]
  mRpL46 (123676254): large subunit ribosomal protein L46 [K17427]
  mRpL47 (123678496): large subunit ribosomal protein L47 [K17428]
  mRpL48 (123685047): large subunit ribosomal protein L48 [K17429]
  mRpL49 (123684996): large subunit ribosomal protein L49 [K17430]
  mRpL50 (123683388): large subunit ribosomal protein L50 [K17431]
  mRpL51 (123674479): large subunit ribosomal protein L51 [K17432]
  mRpL52 (123679923): large subunit ribosomal protein L52 [K17433]
  mRpL54 (123680071): large subunit ribosomal protein L54 [K17435]
  123684161: pentatricopeptide repeat domain-containing protein 3 (small subunit ribosomal protein S39) [K17659]
